Organism: Paucidesulfovibrio gracilis DSM 16080. Proteins placed by automatic annotation (unreviewed entries).

Sub-pathway: 7,8-dihydroneopterin triphosphate from GTP
Step 1 of 1: GTP cyclohydrolase I (EC 3.5.4.16). Genes: folE2 (SAMN02745704_00849, A0A1T4WDQ8)
  GTP + H2O = 7,8-dihydroneopterin 3'-triphosphate + formate + H(+) [RHEA:17473]

Pathway: 7,8-dihydroneopterin triphosphate biosynthesis (cofactor biosynthesis) in Paucidesulfovibrio gracilis DSM 16080.
